Organism: Knoellia remsis. Proteins placed by automatic annotation (unreviewed entries).

Member: tRNA (guanine(46)-N(7))-methyltransferase (EC 2.1.1.33). Genes: trmB (BCF74_11956, A0A2T0UEU2)
  guanosine(46) in tRNA + S-adenosyl-L-methionine = N(7)-methylguanosine(46) in tRNA + S-adenosyl-L-homocysteine [RHEA:42708]

Pathway: N(7)-methylguanine-tRNA biosynthesis (trna modification) in Knoellia remsis.
